Organism: Sphingomonas spermidinifaciens. Proteins placed by automatic annotation (unreviewed entries).

Sub-pathway: malonyl-CoA from acetyl-CoA
Step 1 of 1: biotin carboxylase (EC 6.3.4.14). Genes: accC (COC42_06940, A0A2A4B8C7)
  N(6)-biotinyl-L-lysyl-[protein] + hydrogencarbonate + ATP = N(6)-carboxybiotinyl-L-lysyl-[protein] + ADP + phosphate + H(+) [RHEA:13501]
Step 1 of 1: acetyl-CoA carboxytransferase (EC 2.1.3.15). Genes: accD (COC42_16790, A0A2A4B1D0), accA (COC42_09035, A0A2A4B9C8)
  N(6)-carboxybiotinyl-L-lysyl-[protein] + acetyl-CoA = N(6)-biotinyl-L-lysyl-[protein] + malonyl-CoA [RHEA:54728]

Pathway: malonyl-CoA biosynthesis (lipid metabolism) in Sphingomonas spermidinifaciens.
